Glycine biosynthesis in Microlunatus flavus

Class: Amino-acid biosynthesis. Proteins placed by automatic annotation (unreviewed entries).

Sub-pathway: glycine from L-serine
Step 1 of 1: glycine hydroxymethyltransferase (EC 2.1.2.1). Genes: glyA (SAMN05421756_10111, A0A1H8YYK1)
  (6R)-5,10-methylene-5,6,7,8-tetrahydrofolate + glycine + H2O = (6S)-5,6,7,8-tetrahydrofolate + L-serine [RHEA:15481]
